# Lipid metabolism > lipid degradation > phospholipase activities > phospholipase A2 activities > phospholipase A2 (sPLA2)

Organism: Quercus lobata
Source: MapMan bin assignment (PLAZA 5.0)

Genes assigned to this bin (2):
- LOC115976156 (probable phospholipase A2 homolog 1)
- PLA2-ALPHA (Phospholipase A2 family protein)

Identifier: 5.7.2.2.1
Parent bin: Lipid metabolism > lipid degradation > phospholipase activities > phospholipase A2 activities
